Pathway: Aminoacyl-tRNA biosynthesis - Chelonia mydas (green sea turtle)
KEGG pathway cmy00970
Organism: Chelonia mydas (green sea turtle) (Eukaryotes > Animals > Reptiles > Testudines)
Derived from the reference map by orthology, which does not show that the pathway is active here.
Class: Genetic Information Processing > Translation

Reactions:
- L-Tyrosine => L-Tyrosyl-tRNA(Tyr). ATP + L-Tyrosine + tRNA(Tyr) <=> AMP + Diphosphate + L-Tyrosyl-tRNA(Tyr) (R02918, EC 6.1.1.1). Catalysed by tyrosyl-tRNA synthetase: YARS2 (102934950), YARS1 (102941743).
- L-Alanine => L-Alanyl-tRNA. ATP + L-Alanine + tRNA(Ala) <=> AMP + Diphosphate + L-Alanyl-tRNA (R03038, EC 6.1.1.7). Catalysed by alanyl-tRNA synthetase: AARS2 (102940566), AARS1 (102941060).
- L-Arginine => L-Arginyl-tRNA(Arg). ATP + L-Arginine + tRNA(Arg) <=> AMP + Diphosphate + L-Arginyl-tRNA(Arg) (R03646, EC 6.1.1.19). Catalysed by arginyl-tRNA synthetase: RARS1 (102933688), RARS2 (102940129).
- L-Asparagine => L-Asparaginyl-tRNA(Asn). ATP + L-Asparagine + tRNA(Asn) <=> AMP + Diphosphate + L-Asparaginyl-tRNA(Asn) (R03648, EC 6.1.1.22). Catalysed by asparaginyl-tRNA synthetase: NARS1 (102937448), NARS2 (102941839).
- L-Asparaginyl-tRNA(Asn) => L-Aspartyl-tRNA(Asn). L-Asparaginyl-tRNA(Asn) + L-Glutamate + Orthophosphate + ADP <=> L-Aspartyl-tRNA(Asn) + L-Glutamine + ATP + H2O (R04212, EC 6.3.5.6). Catalysed by aspartyl-tRNA(Asn)/glutamyl-tRNA(Gln) amidotransferase subunit A: QRSL1 (102930042); aspartyl-tRNA(Asn)/glutamyl-tRNA(Gln) amidotransferase subunit B: GATB (102934882); aspartyl-tRNA(Asn)/glutamyl-tRNA(Gln) amidotransferase subunit C: GATC (102944389).
- L-Cysteine => L-Cysteinyl-tRNA(Cys). ATP + L-Cysteine + tRNA(Cys) <=> AMP + Diphosphate + L-Cysteinyl-tRNA(Cys) (R03650, EC 6.1.1.16). Catalysed by cysteinyl-tRNA synthetase: CARS1 (102934035), CARS2 (102941647).
- L-Glutamine => Glutaminyl-tRNA. ATP + L-Glutamine + tRNA(Gln) <=> AMP + Diphosphate + Glutaminyl-tRNA (R03652, EC 6.1.1.18). Catalysed by glutaminyl-tRNA synthetase: QARS1 (102942112).
- Glutaminyl-tRNA => L-Glutamyl-tRNA(Gln). Glutaminyl-tRNA + L-Glutamate + Orthophosphate + ADP <=> L-Glutamyl-tRNA(Gln) + L-Glutamine + ATP + H2O (R03905, EC 6.3.5.7). Catalysed by aspartyl-tRNA(Asn)/glutamyl-tRNA(Gln) amidotransferase subunit A: QRSL1; aspartyl-tRNA(Asn)/glutamyl-tRNA(Gln) amidotransferase subunit B: GATB; aspartyl-tRNA(Asn)/glutamyl-tRNA(Gln) amidotransferase subunit C: GATC.
- Glycine => Glycyl-tRNA(Gly). ATP + Glycine + tRNA(Gly) <=> AMP + Diphosphate + Glycyl-tRNA(Gly) (R03654, EC 6.1.1.14). Catalysed by glycyl-tRNA synthetase: GARS1 (102936147).
- L-Histidine => L-Histidyl-tRNA(His). ATP + L-Histidine + tRNA(His) <=> AMP + Diphosphate + L-Histidyl-tRNA(His) (R03655, EC 6.1.1.21). Catalysed by histidyl-tRNA synthetase: 102932653, HARS1 (102944606).
- L-Isoleucine => L-Isoleucyl-tRNA(Ile). ATP + L-Isoleucine + tRNA(Ile) <=> AMP + Diphosphate + L-Isoleucyl-tRNA(Ile) (R03656, EC 6.1.1.5). Catalysed by isoleucyl-tRNA synthetase: IARS2 (102931398), IARS1 (102943177).
- L-Leucine => L-Leucyl-tRNA. ATP + L-Leucine + tRNA(Leu) <=> AMP + Diphosphate + L-Leucyl-tRNA (R03657, EC 6.1.1.4). Catalysed by leucyl-tRNA synthetase: LARS1 (102939333), LARS2 (102944223).
- L-Lysine => L-Lysyl-tRNA. ATP + L-Lysine + tRNA(Lys) <=> AMP + Diphosphate + L-Lysyl-tRNA (R03658, EC 6.1.1.6). Catalysed by lysyl-tRNA synthetase, class II: 102933716, KARS1 (102947237).
- L-Methionine => L-Methionyl-tRNA. ATP + L-Methionine + tRNA(Met) <=> AMP + Diphosphate + L-Methionyl-tRNA (R03659, EC 6.1.1.10). Catalysed by methionyl-tRNA synthetase: MARS1 (102934974), MARS2 (102936135).
- L-Methionyl-tRNA + 10-Formyltetrahydrofolate <=> Tetrahydrofolate + N-Formylmethionyl-tRNA (R03940, EC 2.1.2.9). Catalysed by methionyl-tRNA formyltransferase: MTFMT (102943249).
- L-Phenylalanine => L-Phenylalanyl-tRNA(Phe). ATP + L-Phenylalanine + tRNA(Phe) <=> AMP + Diphosphate + L-Phenylalanyl-tRNA(Phe) (R03660, EC 6.1.1.20). Catalysed by phenylalanyl-tRNA synthetase alpha chain: FARS2 (102931793), FARSA (102937790); phenylalanyl-tRNA synthetase beta chain: FARSB (102946398).
- L-Proline => L-Prolyl-tRNA(Pro). ATP + L-Proline + tRNA(Pro) <=> AMP + Diphosphate + L-Prolyl-tRNA(Pro) (R03661, EC 6.1.1.15). Catalysed by prolyl-tRNA synthetase: PARS2 (102934340); bifunctional glutamyl/prolyl-tRNA synthetase: EPRS1 (102945888).
- L-Serine => L-Seryl-tRNA(Ser). ATP + L-Serine + tRNA(Ser) <=> AMP + Diphosphate + L-Seryl-tRNA(Ser) (R03662, EC 6.1.1.11). Catalysed by seryl-tRNA synthetase: SARS2 (102932242), SARS1 (102943093).
- L-Threonine => L-Threonyl-tRNA(Thr). ATP + L-Threonine + tRNA(Thr) <=> AMP + Diphosphate + L-Threonyl-tRNA(Thr) (R03663, EC 6.1.1.3). Catalysed by threonyl-tRNA synthetase: TARS3 (102932195), TARS2 (102936235), TARS1 (102939016).
- L-Tryptophan => L-Tryptophanyl-tRNA(Trp). ATP + L-Tryptophan + tRNA(Trp) <=> AMP + Diphosphate + L-Tryptophanyl-tRNA(Trp) (R03664, EC 6.1.1.2). Catalysed by tryptophanyl-tRNA synthetase: WARS2 (102935335), WARS1 (102938556).
- L-Valine => L-Valyl-tRNA(Val). ATP + L-Valine + tRNA(Val) <=> AMP + Diphosphate + L-Valyl-tRNA(Val) (R03665, EC 6.1.1.9). Catalysed by valyl-tRNA synthetase: VARS1 (102940995), VARS2 (102943448).
- L-Aspartate => L-Aspartyl-tRNA(Asp). tRNA(Asp) + L-Aspartate + ATP <=> L-Aspartyl-tRNA(Asp) + Diphosphate + AMP (R05577, EC 6.1.1.12). Catalysed by aspartyl-tRNA synthetase: DARS2 (102932591); aspartyl-tRNA synthetase: DARS1 (102947003).
- L-Glutamate => L-Glutamyl-tRNA(Glu). tRNA(Glu) + L-Glutamate + ATP <=> L-Glutamyl-tRNA(Glu) + Diphosphate + AMP (R05578, EC 6.1.1.17). Catalysed by glutamyl-tRNA synthetase: EARS2 (102932058); bifunctional glutamyl/prolyl-tRNA synthetase: EPRS1.
- L-Serine => L-Seryl-tRNA(Sec). ATP + L-Serine + tRNA(Sec) <=> AMP + Diphosphate + L-Seryl-tRNA(Sec) (R08218, EC 6.1.1.11). Catalysed by seryl-tRNA synthetase: SARS2, SARS1.
- L-Seryl-tRNA(Sec) => O-Phosphoseryl-tRNA(Sec). L-Seryl-tRNA(Sec) + ATP <=> O-Phosphoseryl-tRNA(Sec) + ADP (R08223, EC 2.7.1.164). Catalysed by O-phosphoseryl-tRNA(Sec) kinase: PSTK (102937930).
- O-Phosphoseryl-tRNA(Sec) => L-Selenocysteinyl-tRNA(Sec). O-Phosphoseryl-tRNA(Sec) + Selenophosphoric acid + H2O <=> L-Selenocysteinyl-tRNA(Sec) + 2 Orthophosphate (R08224, EC 2.9.1.2). Catalysed by O-phospho-L-seryl-tRNASec:L-selenocysteinyl-tRNA synthase: SEPSECS (102944820).

Other genes on the map:
- KEF27_t08 (64984738): tRNA Ala [K14218]
- KEF27_t16 (64984728): tRNA Arg [K14219]
- KEF27_t09 (64984739): tRNA Asn [K14220]
- KEF27_t13 (64984742): tRNA Asp [K14221]
- KEF27_t10 (64984740): tRNA Cys [K14222]
- KEF27_t05 (64984736): tRNA Gln [K14223]
- KEF27_t20 (64984730): tRNA Glu [K14224]
- KEF27_t15 (64984727): tRNA Gly [K14225]
- KEF27_t17 (64984729): tRNA His [K14226]
- KEF27_t04 (64984723): tRNA Ile [K14227]
- KEF27_t19 (64984744): tRNA Leu [K14228]
- KEF27_t14 (64984726): tRNA Lys [K14229]
- KEF27_t06 (64984737): tRNA Met [K14230]
- KEF27_t01 (64984722): tRNA Phe [K14231]
- KEF27_t22 (64984745): tRNA Pro [K14232]
- KEF27_t21 (64984731): tRNA Thr [K14234]
- KEF27_t07 (64984724): tRNA Trp [K14235]
- KEF27_t11 (64984741): tRNA Tyr [K14236]
